Pyrimidine degradation in Candidatus Endolissoclinum faulkneri L2

Genome GCF_000319385.1 (Alphaproteobacteria); 3 of 7 orthologous groups present.

- SsuD, Pyrimidine monooxygenase RutA (COG2141; EC 1.14.99.46): A1OE_RS04175 (WP_015089164.1, 1251 aa)
- YdfG, 3-hydroxy acid dehydrogenase (COG4221; 1.1.1.298;EC 1.1.1.381): A1OE_RS02100 (WP_015088429.1, 254 aa), A1OE_RS04450 (WP_015089151.1, 4792 aa), A1OE_RS04460 (WP_015089163.1, 5014 aa)
- RutF, NADH-flavin reductase (COG1853; EC 1.5.1.42): A1OE_RS00150 (WP_015087751.1, 210 aa)
Not found in this genome: PncA (COG1335), RidA (COG0251), NfnB (COG0778), UraA (COG2233)
